L-histidine biosynthesis in Flagellimonas allohymeniacidonis

Class: Amino-acid biosynthesis. Proteins placed by automatic annotation (unreviewed entries).

Sub-pathway: L-histidine from 5-phospho-alpha-D-ribose 1-diphosphate
Step 1 of 9: ATP phosphoribosyltransferase (EC 2.4.2.17). Genes: hisG (EW142_02765, A0A4V2HSR2)
  1-(5-phospho-beta-D-ribosyl)-ATP + diphosphate = 5-phospho-alpha-D-ribose 1-diphosphate + ATP [RHEA:18473]
Step 3 of 9: phosphoribosyl-AMP cyclohydrolase (EC 3.5.4.19); phosphoribosyl-ATP diphosphatase (EC 3.6.1.31). Genes: hisI (EW142_02810, A0A4Q8QHI7)
  1-(5-phospho-beta-D-ribosyl)-5'-AMP + H2O = 1-(5-phospho-beta-D-ribosyl)-5-[(5-phospho-beta-D-ribosylamino)methylideneamino]imidazole-4-carboxamide [RHEA:20049]
  1-(5-phospho-beta-D-ribosyl)-ATP + H2O = 1-(5-phospho-beta-D-ribosyl)-5'-AMP + diphosphate + H(+) [RHEA:22828]
Step 4 of 9: 1-(5-phosphoribosyl)-5-[(5-phosphoribosylamino)methylideneamino]imidazole-4-carboxamide isomerase (EC 5.3.1.16). Genes: hisA (EW142_02795, A0A4Q8QE74)
  1-(5-phospho-beta-D-ribosyl)-5-[(5-phospho-beta-D-ribosylamino)methylideneamino]imidazole-4-carboxamide = 5-[(5-phospho-1-deoxy-D-ribulos-1-ylimino)methylamino]-1-(5-phospho-beta-D-ribosyl)imidazole-4-carboxamide [RHEA:15469]
Step 5 of 9: imidazole glycerol-phosphate synthase (EC 4.3.2.10). Genes: hisF (EW142_02805, A0A4Q8QG96)
  5-[(5-phospho-1-deoxy-D-ribulos-1-ylimino)methylamino]-1-(5-phospho-beta-D-ribosyl)imidazole-4-carboxamide + L-glutamine = D-erythro-1-(imidazol-4-yl)glycerol 3-phosphate + 5-amino-1-(5-phospho-beta-D-ribosyl)imidazole-4-carboxamide + L-glutamate + H(+) [RHEA:24793]
Step 5 of 9: imidazole glycerol-phosphate synthase (EC 4.3.2.10); glutaminase (EC 3.5.1.2). Genes: hisH (EW142_02785, A0A4Q8QFT9)
  5-[(5-phospho-1-deoxy-D-ribulos-1-ylimino)methylamino]-1-(5-phospho-beta-D-ribosyl)imidazole-4-carboxamide + L-glutamine = D-erythro-1-(imidazol-4-yl)glycerol 3-phosphate + 5-amino-1-(5-phospho-beta-D-ribosyl)imidazole-4-carboxamide + L-glutamate + H(+) [RHEA:24793]
  L-glutamine + H2O = L-glutamate + NH4(+) [RHEA:15889]
Step 6 of 9: imidazoleglycerol-phosphate dehydratase (EC 4.2.1.19); histidinol-phosphatase (EC 3.1.3.15). Genes: hisB (EW142_02780, A0A4Q8QJ42)
  D-erythro-1-(imidazol-4-yl)glycerol 3-phosphate = 3-(imidazol-4-yl)-2-oxopropyl phosphate + H2O [RHEA:11040]
  L-histidinol phosphate + H2O = L-histidinol + phosphate [RHEA:14465]
Step 7 of 9: histidinol-phosphate transaminase (EC 2.6.1.9). Genes: hisC (EW142_02775, A0A4Q8QE28)
  L-histidinol phosphate + 2-oxoglutarate = 3-(imidazol-4-yl)-2-oxopropyl phosphate + L-glutamate [RHEA:23744]
Step 9 of 9: histidinol dehydrogenase (EC 1.1.1.23). Genes: hisD (EW142_02770, A0A4Q8QE86)
  L-histidinol + 2 NAD(+) + H2O = L-histidine + 2 NADH + 3 H(+) [RHEA:20641]
